Clusters of the STRING functional association network
Organism: Azoarcus sp. CIB
Each line gives the genes, then the name.

AKU10287.1 (Universal stress protein); AKU10288.1 (Integral membrane protein, TerC family); AKU10289.1 (GntR family transcriptional regulator); AKU12285.1 (Stress response protein); AKU12288.1 (Universal stress protein); AKU12289.1 (Cation-transporting ATPase E1-E2 ATPase); AKU12290.1 (Usp-like protein); AKU12992.1 (Putative universal stress protein); AKU13656.1 (Hypothetical protein); AKU13657.1 (Hypothetical protein) -> Universal stress protein family, and Cation transport ATPase (P-type)
AKU12285.1 (Stress response protein); AKU12288.1 (Universal stress protein); AKU12289.1 (Cation-transporting ATPase E1-E2 ATPase); AKU12290.1 (Usp-like protein); AKU12992.1 (Putative universal stress protein) -> Universal stress protein family
AKU13107.1 (Hypothetical protein); AKU13112.1 (methylated-DNA/protein-cysteine methyltransferase); xerD (Tyrosine recombinase XerD); AKU13114.1 (YbaK/EbsC protein); AKU13115.1 (Trans-acting regulatory protein) -> Mixed, incl. DNA integration, and 6-O-methylguanine DNA methyltransferase, DNA binding domain
AKU09933.1 (Hypothetical protein); AKU09979.1 (Hypothetical protein); AKU09980.1 (Rhomboid family protein); AKU09981.1 (Hypothetical protein); AKU10046.1 (ATPase, AAA family protein); AKU10054.1 (ABC transporter related protein); AKU10055.1 (Hypothetical protein); AKU10116.1 (Hypothetical protein); AKU10118.1 (Hypothetical protein); AKU10121.1 (Poly (3-hydroxybutyrate) depolymerase); AKU10122.1 (Hypothetical protein); AKU10123.1 (Protein of unknown function (DUF4401) protein); AKU10124.1 (Hypothetical protein); AKU10172.1 (Hypothetical protein); AKU10174.1 (Hypothetical protein); AKU10178.1 (Hypothetical protein); AKU10179.1 (Hypothetical protein); AKU10180.1 (Hypothetical protein); AKU10211.1 (Hypothetical protein); AKU10212.1 (Hypothetical protein); AKU10215.1 (Hypothetical protein); AKU10276.1 (Hypothetical protein); AKU10542.1 (Hypothetical protein); AKU10926.1 (Putative carbonic anhydrase and tat domain protein); AKU10927.1 (Hypothetical protein); AKU10928.1 (Peptidase C14 caspase catalytic subunit p20); AKU10929.1 (Peptidoglycan-binding protein); AKU11012.1 (Decaheme c-type cytochrome, DmsE family); AKU11013.1 (Hypothetical protein); AKU11034.1 (Hypothetical protein); AKU11104.1 (BNR/Asp-box repeat-containing protein); AKU11186.1 (Hypothetical protein); AKU11536.1 (Hypothetical protein); AKU11802.1 (Cytochrome C family protein); AKU11803.1 (Hypothetical protein); AKU12034.1 (Hypothetical protein); AKU12574.1 (Hypothetical protein); AKU12600.1 (Hypothetical protein); AKU12601.1 (Hypothetical protein); AKU12711.1 (Hypothetical protein); AKU12712.1 (Hypothetical protein); AKU13095.1 (Hypothetical protein); AKU13096.1 (Decaheme c-type cytochrome, DmsE family); AKU13183.1 (Hypothetical protein); AKU13423.1 (Sulfatase); AKU13453.1 (Hypothetical protein); AKU13965.1 (Hypothetical protein); AKU13966.1 (Decaheme c-type cytochrome, DmsE family); AKU13993.1 (Hypothetical protein); AKU13994.1 (Hypothetical protein); AKU14021.1 (Hypothetical protein); AKU14023.1 (Methyltransferase); AKU14147.1 (Hypothetical protein); AKU14300.1 (Outer membrane protein); AKU14475.1 (Hypothetical protein) -> Mixed, incl. Doubled CXXCH motif (Paired_CXXCH_1), and Putative outer membrane beta-barrel porin, MtrB/PioB
AKU09933.1 (Hypothetical protein); AKU09979.1 (Hypothetical protein); AKU09980.1 (Rhomboid family protein); AKU09981.1 (Hypothetical protein); AKU10046.1 (ATPase, AAA family protein); AKU10116.1 (Hypothetical protein); AKU10118.1 (Hypothetical protein); AKU10121.1 (Poly (3-hydroxybutyrate) depolymerase); AKU10122.1 (Hypothetical protein); AKU10123.1 (Protein of unknown function (DUF4401) protein); AKU10124.1 (Hypothetical protein); AKU10172.1 (Hypothetical protein); AKU10174.1 (Hypothetical protein); AKU10178.1 (Hypothetical protein); AKU10179.1 (Hypothetical protein); AKU10180.1 (Hypothetical protein); AKU10211.1 (Hypothetical protein); AKU10212.1 (Hypothetical protein); AKU10215.1 (Hypothetical protein); AKU10276.1 (Hypothetical protein); AKU10542.1 (Hypothetical protein); AKU10926.1 (Putative carbonic anhydrase and tat domain protein); AKU10927.1 (Hypothetical protein); AKU10928.1 (Peptidase C14 caspase catalytic subunit p20); AKU10929.1 (Peptidoglycan-binding protein); AKU11012.1 (Decaheme c-type cytochrome, DmsE family); AKU11013.1 (Hypothetical protein); AKU11034.1 (Hypothetical protein); AKU11104.1 (BNR/Asp-box repeat-containing protein); AKU11186.1 (Hypothetical protein); AKU11536.1 (Hypothetical protein); AKU11802.1 (Cytochrome C family protein); AKU11803.1 (Hypothetical protein); AKU12574.1 (Hypothetical protein); AKU12600.1 (Hypothetical protein); AKU12601.1 (Hypothetical protein); AKU12711.1 (Hypothetical protein); AKU12712.1 (Hypothetical protein); AKU13095.1 (Hypothetical protein); AKU13096.1 (Decaheme c-type cytochrome, DmsE family); AKU13183.1 (Hypothetical protein); AKU13423.1 (Sulfatase); AKU13453.1 (Hypothetical protein); AKU13965.1 (Hypothetical protein); AKU13966.1 (Decaheme c-type cytochrome, DmsE family); AKU13993.1 (Hypothetical protein); AKU13994.1 (Hypothetical protein); AKU14147.1 (Hypothetical protein); AKU14300.1 (Outer membrane protein); AKU14475.1 (Hypothetical protein) -> Mixed, incl. Doubled CXXCH motif (Paired_CXXCH_1), and Putative outer membrane beta-barrel porin, MtrB/PioB
AKU09933.1 (Hypothetical protein); AKU09979.1 (Hypothetical protein); AKU09980.1 (Rhomboid family protein); AKU09981.1 (Hypothetical protein); AKU10046.1 (ATPase, AAA family protein); AKU10116.1 (Hypothetical protein); AKU10118.1 (Hypothetical protein); AKU10121.1 (Poly (3-hydroxybutyrate) depolymerase); AKU10122.1 (Hypothetical protein); AKU10123.1 (Protein of unknown function (DUF4401) protein); AKU10124.1 (Hypothetical protein); AKU10172.1 (Hypothetical protein); AKU10174.1 (Hypothetical protein); AKU10178.1 (Hypothetical protein); AKU10179.1 (Hypothetical protein); AKU10180.1 (Hypothetical protein); AKU10211.1 (Hypothetical protein); AKU10212.1 (Hypothetical protein); AKU10215.1 (Hypothetical protein); AKU10276.1 (Hypothetical protein); AKU10542.1 (Hypothetical protein); AKU11012.1 (Decaheme c-type cytochrome, DmsE family); AKU11013.1 (Hypothetical protein); AKU11034.1 (Hypothetical protein); AKU11104.1 (BNR/Asp-box repeat-containing protein); AKU11186.1 (Hypothetical protein); AKU11536.1 (Hypothetical protein); AKU11802.1 (Cytochrome C family protein); AKU11803.1 (Hypothetical protein); AKU12574.1 (Hypothetical protein); AKU12600.1 (Hypothetical protein); AKU12601.1 (Hypothetical protein); AKU12711.1 (Hypothetical protein); AKU12712.1 (Hypothetical protein); AKU13095.1 (Hypothetical protein); AKU13096.1 (Decaheme c-type cytochrome, DmsE family); AKU13183.1 (Hypothetical protein); AKU13453.1 (Hypothetical protein); AKU13965.1 (Hypothetical protein); AKU13966.1 (Decaheme c-type cytochrome, DmsE family); AKU14147.1 (Hypothetical protein); AKU14300.1 (Outer membrane protein); AKU14475.1 (Hypothetical protein) -> Mixed, incl. Doubled CXXCH motif (Paired_CXXCH_1), and Putative outer membrane beta-barrel porin, MtrB/PioB
AKU09933.1 (Hypothetical protein); AKU09979.1 (Hypothetical protein); AKU09980.1 (Rhomboid family protein); AKU09981.1 (Hypothetical protein); AKU10046.1 (ATPase, AAA family protein); AKU10116.1 (Hypothetical protein); AKU10118.1 (Hypothetical protein); AKU10172.1 (Hypothetical protein); AKU10174.1 (Hypothetical protein); AKU10178.1 (Hypothetical protein); AKU10179.1 (Hypothetical protein); AKU10180.1 (Hypothetical protein); AKU10211.1 (Hypothetical protein); AKU10212.1 (Hypothetical protein); AKU10215.1 (Hypothetical protein); AKU10276.1 (Hypothetical protein); AKU10542.1 (Hypothetical protein); AKU11012.1 (Decaheme c-type cytochrome, DmsE family); AKU11013.1 (Hypothetical protein); AKU11104.1 (BNR/Asp-box repeat-containing protein); AKU11186.1 (Hypothetical protein); AKU11536.1 (Hypothetical protein); AKU11802.1 (Cytochrome C family protein); AKU11803.1 (Hypothetical protein); AKU12600.1 (Hypothetical protein); AKU12601.1 (Hypothetical protein); AKU12711.1 (Hypothetical protein); AKU12712.1 (Hypothetical protein); AKU13095.1 (Hypothetical protein); AKU13096.1 (Decaheme c-type cytochrome, DmsE family); AKU13183.1 (Hypothetical protein); AKU13453.1 (Hypothetical protein); AKU13965.1 (Hypothetical protein); AKU13966.1 (Decaheme c-type cytochrome, DmsE family); AKU14147.1 (Hypothetical protein); AKU14300.1 (Outer membrane protein); AKU14475.1 (Hypothetical protein) -> Mixed, incl. Doubled CXXCH motif (Paired_CXXCH_1), and Putative outer membrane beta-barrel porin, MtrB/PioB
AKU09933.1 (Hypothetical protein); AKU09979.1 (Hypothetical protein); AKU09980.1 (Rhomboid family protein); AKU09981.1 (Hypothetical protein); AKU10116.1 (Hypothetical protein); AKU10118.1 (Hypothetical protein); AKU10172.1 (Hypothetical protein); AKU10174.1 (Hypothetical protein); AKU10178.1 (Hypothetical protein); AKU10179.1 (Hypothetical protein); AKU10180.1 (Hypothetical protein); AKU10211.1 (Hypothetical protein); AKU10212.1 (Hypothetical protein); AKU10215.1 (Hypothetical protein); AKU10276.1 (Hypothetical protein); AKU10542.1 (Hypothetical protein); AKU11012.1 (Decaheme c-type cytochrome, DmsE family); AKU11013.1 (Hypothetical protein); AKU11104.1 (BNR/Asp-box repeat-containing protein); AKU11186.1 (Hypothetical protein); AKU11802.1 (Cytochrome C family protein); AKU11803.1 (Hypothetical protein); AKU12600.1 (Hypothetical protein); AKU12601.1 (Hypothetical protein); AKU12711.1 (Hypothetical protein); AKU12712.1 (Hypothetical protein); AKU13095.1 (Hypothetical protein); AKU13096.1 (Decaheme c-type cytochrome, DmsE family); AKU13453.1 (Hypothetical protein); AKU13965.1 (Hypothetical protein); AKU13966.1 (Decaheme c-type cytochrome, DmsE family); AKU14475.1 (Hypothetical protein) -> Mixed, incl. Doubled CXXCH motif (Paired_CXXCH_1), and Putative outer membrane beta-barrel porin, MtrB/PioB
AKU09933.1 (Hypothetical protein); AKU09979.1 (Hypothetical protein); AKU09980.1 (Rhomboid family protein); AKU09981.1 (Hypothetical protein); AKU10118.1 (Hypothetical protein); AKU10211.1 (Hypothetical protein); AKU10212.1 (Hypothetical protein); AKU10215.1 (Hypothetical protein); AKU10276.1 (Hypothetical protein); AKU10542.1 (Hypothetical protein); AKU11012.1 (Decaheme c-type cytochrome, DmsE family); AKU11013.1 (Hypothetical protein); AKU11104.1 (BNR/Asp-box repeat-containing protein); AKU11186.1 (Hypothetical protein); AKU11802.1 (Cytochrome C family protein); AKU11803.1 (Hypothetical protein); AKU12600.1 (Hypothetical protein); AKU12601.1 (Hypothetical protein); AKU13095.1 (Hypothetical protein); AKU13096.1 (Decaheme c-type cytochrome, DmsE family); AKU13453.1 (Hypothetical protein); AKU13965.1 (Hypothetical protein); AKU13966.1 (Decaheme c-type cytochrome, DmsE family) -> Mixed, incl. Doubled CXXCH motif (Paired_CXXCH_1), and Putative outer membrane beta-barrel porin, MtrB/PioB
AKU09933.1 (Hypothetical protein); AKU09979.1 (Hypothetical protein); AKU09980.1 (Rhomboid family protein); AKU09981.1 (Hypothetical protein); AKU10118.1 (Hypothetical protein); AKU10211.1 (Hypothetical protein); AKU10212.1 (Hypothetical protein); AKU10215.1 (Hypothetical protein); AKU10276.1 (Hypothetical protein); AKU10542.1 (Hypothetical protein); AKU11012.1 (Decaheme c-type cytochrome, DmsE family); AKU11013.1 (Hypothetical protein); AKU11104.1 (BNR/Asp-box repeat-containing protein); AKU11186.1 (Hypothetical protein); AKU12600.1 (Hypothetical protein); AKU12601.1 (Hypothetical protein) -> Mixed, incl. Doubled CXXCH motif (Paired_CXXCH_1), and ResB-like family
AKU09933.1 (Hypothetical protein); AKU10118.1 (Hypothetical protein); AKU10211.1 (Hypothetical protein); AKU10212.1 (Hypothetical protein); AKU10215.1 (Hypothetical protein); AKU10276.1 (Hypothetical protein); AKU11104.1 (BNR/Asp-box repeat-containing protein); AKU11186.1 (Hypothetical protein); AKU12600.1 (Hypothetical protein); AKU12601.1 (Hypothetical protein) -> Mixed, incl. Doubled CXXCH motif (Paired_CXXCH_1), and ResB-like family
AKU09933.1 (Hypothetical protein); AKU10276.1 (Hypothetical protein); AKU11186.1 (Hypothetical protein); AKU12600.1 (Hypothetical protein); AKU12601.1 (Hypothetical protein) -> Mixed, incl. NAD catabolic process, and Fibronectin type 3 domain
AKU12113.1 (Membrane-associated Zn-dependent protease); AKU12115.1 (Phosphatidate cytidylyltransferase); AKU12116.1 (Undecaprenyl pyrophosphate synthase); frr (Ribosome recycling factor); pyrH (Uridylate kinase); tsf (Elongation factor Ts) -> Mixed, incl. De novo CTP biosynthetic process, and CDP-diacylglycerol metabolic process
AKU11802.1 (Cytochrome C family protein); AKU11803.1 (Hypothetical protein); AKU13095.1 (Hypothetical protein); AKU13096.1 (Decaheme c-type cytochrome, DmsE family); AKU13453.1 (Hypothetical protein); AKU13965.1 (Hypothetical protein); AKU13966.1 (Decaheme c-type cytochrome, DmsE family) -> Putative outer membrane beta-barrel porin, MtrB/PioB, and Doubled CXXCH motif (Paired_CXXCH_1)
AKU10172.1 (Hypothetical protein); AKU10174.1 (Hypothetical protein); AKU10178.1 (Hypothetical protein); AKU10179.1 (Hypothetical protein); AKU10180.1 (Hypothetical protein) -> Doubled CXXCH motif (Paired_CXXCH_1), and Cytochrome c7 and related cytochrome c
AKU10121.1 (Poly (3-hydroxybutyrate) depolymerase); AKU10122.1 (Hypothetical protein); AKU10123.1 (Protein of unknown function (DUF4401) protein); AKU10124.1 (Hypothetical protein); AKU11034.1 (Hypothetical protein) -> Mixed, incl. Carboxylic ester hydrolase activity
AKU10232.1 (Hypothetical protein); AKU10235.1 (Phosphoglycerol transferase I); AKU10355.1 (Di-heme cytochrome c); AKU11465.1 (Hypothetical protein); AKU12575.1 (Pyridoxamine 5-phosphate oxidase-related, FMN-binding protein) -> Mixed, incl. Ethylbenzene dehydrogenase, and Bacterial protein of unknown function (Gcw_chp)
AKU14231.1 (Hypothetical protein); AKU14232.1 (Hypothetical protein); AKU14233.1 (Hypothetical protein); AKU14234.1 (Nitroreductase); AKU14235.1 (Inner membrane protein ybcI) -> Mixed, incl. YcaO cyclodehydratase, ATP-ad Mg2+-binding, and LexA-binding, inner membrane-associated putative hydrolase
AKU11123.1 (Hypothetical protein); AKU11124.1 (Hypothetical protein); AKU11125.1 (Membrane protein); AKU13296.1 (GCN5-related N-acetyltransferase); AKU13297.1 (Hypothetical protein); AKU13298.1 (Hypothetical protein); AKU13299.1 (Hypothetical protein); AKU13300.1 (Activator of Hsp90 ATPase 1 family protein); AKU13301.1 (Hemolysin III family channel protein); AKU13302.1 (General secretion pathway protein A); AKU13303.1 (Hypothetical protein) -> Mostly uncharacterized, incl. Light-harvesting complex, and Activator of Hsp90 ATPase homolog 1-like protein
AKU13299.1 (Hypothetical protein); AKU13300.1 (Activator of Hsp90 ATPase 1 family protein); AKU13301.1 (Hemolysin III family channel protein); AKU13302.1 (General secretion pathway protein A); AKU13303.1 (Hypothetical protein) -> Mixed, incl. Activator of Hsp90 ATPase homolog 1-like protein, and Putative peptidoglycan binding domain
AKU14540.1 (Hypothetical protein); AKU14541.1 (Muropeptide transporter); AKU14542.1 (Single-strand selective monofunctional uracil DNA glycosylase); AKU14543.1 (Hypothetical protein); AKU14544.1 (Hypothetical protein); AKU14545.1 (Putative tail sheath protein); AKU14546.1 (Putative phage tail protein); AKU14547.1 (Hypothetical protein); AKU14548.1 (Hypothetical protein); AKU14549.1 (Hypothetical protein); AKU14550.1 (Hypothetical protein); AKU14551.1 (Hypothetical protein); AKU14552.1 (Hypothetical protein); AKU14553.1 (Hypothetical protein); AKU14554.1 (GPW/gp25 family protein); AKU14555.1 (Hypothetical protein); AKU14556.1 (Hypothetical protein); AKU14558.1 (Hypothetical protein); AKU14559.1 (Hypothetical protein); AKU14560.1 (Hypothetical protein); AKU14565.1 (ATPase AAA); AKU14566.1 (Hypothetical protein); AKU14567.1 (Hypothetical protein) -> Mostly uncharacterized, incl. Domain of unknown function (DUF4157), and T4-like virus tail tube protein gp19
AKU14543.1 (Hypothetical protein); AKU14545.1 (Putative tail sheath protein); AKU14546.1 (Putative phage tail protein); AKU14547.1 (Hypothetical protein); AKU14548.1 (Hypothetical protein); AKU14549.1 (Hypothetical protein); AKU14551.1 (Hypothetical protein); AKU14552.1 (Hypothetical protein); AKU14554.1 (GPW/gp25 family protein); AKU14555.1 (Hypothetical protein); AKU14556.1 (Hypothetical protein); AKU14558.1 (Hypothetical protein); AKU14559.1 (Hypothetical protein); AKU14560.1 (Hypothetical protein); AKU14565.1 (ATPase AAA); AKU14566.1 (Hypothetical protein); AKU14567.1 (Hypothetical protein) -> Mixed, incl. Domain of unknown function (DUF4157), and T4-like virus tail tube protein gp19
AKU14543.1 (Hypothetical protein); AKU14545.1 (Putative tail sheath protein); AKU14546.1 (Putative phage tail protein); AKU14547.1 (Hypothetical protein); AKU14548.1 (Hypothetical protein); AKU14549.1 (Hypothetical protein); AKU14551.1 (Hypothetical protein); AKU14552.1 (Hypothetical protein); AKU14554.1 (GPW/gp25 family protein); AKU14555.1 (Hypothetical protein); AKU14556.1 (Hypothetical protein) -> Mixed, incl. T4-like virus tail tube protein gp19, and Baseplate wedge protein gp25
AKU14545.1 (Putative tail sheath protein); AKU14546.1 (Putative phage tail protein); AKU14549.1 (Hypothetical protein); AKU14551.1 (Hypothetical protein); AKU14554.1 (GPW/gp25 family protein) -> Mixed, incl. Baseplate wedge protein gp25, and T4-like virus tail tube protein gp19
AKU14558.1 (Hypothetical protein); AKU14559.1 (Hypothetical protein); AKU14560.1 (Hypothetical protein); AKU14565.1 (ATPase AAA); AKU14566.1 (Hypothetical protein) -> Mixed, incl. Domain of unknown function (DUF4157), and Type II protein secretion system complex
AKU10068.1 (Sigma54-dependent response regulator, two-component); AKU10152.1 (Two-component regulator propeller domain-containing protein); AKU10153.1 (Two-component regulator propeller domain-containing protein); AKU10154.1 (Cytochrome c, class I); AKU10155.1 (Hypothetical protein); AKU10156.1 (Transcriptional regulator, Fis family); AKU10157.1 (Histidine kinase); AKU10158.1 (Hypothetical protein); AKU10159.1 (Hypothetical protein); AKU10160.1 (Hypothetical protein); AKU11138.1 (Phospholipid/glycerol acyltransferase); AKU13886.1 (Hypothetical protein) -> Mixed, incl. Sel1-like repeats., and Two component regulator propeller
AKU10265.1 (ATP-dependent RNA helicase); AKU10462.1 (Putative ATP-dependent helicase); AKU10472.1 (Thiamine monophosphate synthase); rnr (Virulence-associated protein); rlmB (tRNA/rRNA methyltransferase protein); rppH (Dinucleoside polyphosphate hydrolase); AKU11163.1 (Hypothetical protein); AKU11164.1 (ATP-independent RNA helicase); AKU11471.1 (GTP-binding protein); map-2 (Methionyl aminopeptidase); deaD (ATP-dependent RNA helicase DeaD); AKU12703.1 (Ribosomal large subunit pseudouridine synthase C); rne (Fused ribonucleaseE: endoribonuclease/RNA-binding protein/RNA degrados); nnrE (Hypothetical protein); rlmE (Cell division protein); AKU12919.1 (Peptidyl-prolyl cis-trans isomerase); AKU12920.1 (Peptidyl-prolyl cis-trans isomerase B); AKU13218.1 (ATP-dependent RNA helicase); rhlE (ATP-dependent RNA helicase); AKU14613.1 (Putative tRNA and rRNA cytosine-C5-methylase) -> Mixed, incl. RNA helicase activity, and rRNA processing
AKU10152.1 (Two-component regulator propeller domain-containing protein); AKU10153.1 (Two-component regulator propeller domain-containing protein); AKU10154.1 (Cytochrome c, class I); AKU10155.1 (Hypothetical protein); AKU10157.1 (Histidine kinase) -> Two component regulator propeller, and Sel1-like repeats.
AKU10265.1 (ATP-dependent RNA helicase); AKU10462.1 (Putative ATP-dependent helicase); AKU10472.1 (Thiamine monophosphate synthase); rppH (Dinucleoside polyphosphate hydrolase); AKU11471.1 (GTP-binding protein); map-2 (Methionyl aminopeptidase); deaD (ATP-dependent RNA helicase DeaD); nnrE (Hypothetical protein); rlmE (Cell division protein); AKU12919.1 (Peptidyl-prolyl cis-trans isomerase); AKU12920.1 (Peptidyl-prolyl cis-trans isomerase B); AKU13218.1 (ATP-dependent RNA helicase); rhlE (ATP-dependent RNA helicase); AKU14613.1 (Putative tRNA and rRNA cytosine-C5-methylase) -> Mixed, incl. RNA helicase activity, and Peptidyl-proline modification
AKU14079.1 (Endoribonuclease L-PSP); AKU14081.1 (Peptidoglycan-binding protein); AKU14082.1 (Hypothetical protein); AKU14083.1 (Hypothetical protein); AKU14084.1 (Hypothetical protein); AKU14085.1 (Hypothetical protein); AKU14086.1 (Hypothetical protein); AKU14087.1 (Hypothetical protein); AKU14088.1 (Hypothetical protein); AKU14089.1 (Putative transmembrane sensor protein); AKU14090.1 (Putative pirin-like protein); AKU14091.1 (Nitroreductase) -> Mixed, incl. Cytochrome-c peroxidase activity, and Pirin
AKU14084.1 (Hypothetical protein); AKU14085.1 (Hypothetical protein); AKU14086.1 (Hypothetical protein); AKU14087.1 (Hypothetical protein); AKU14088.1 (Hypothetical protein); AKU14089.1 (Putative transmembrane sensor protein) -> Mixed, incl. Cytochrome-c peroxidase activity, and TIR domain
AKU11471.1 (GTP-binding protein); map-2 (Methionyl aminopeptidase); rlmE (Cell division protein); AKU13218.1 (ATP-dependent RNA helicase); rhlE (ATP-dependent RNA helicase); AKU14613.1 (Putative tRNA and rRNA cytosine-C5-methylase) -> Mixed, incl. RNA helicase activity, and NusB family
AKU10168.1 (Hypothetical protein); AKU10170.1 (Hypothetical protein); AKU10171.1 (Hypothetical protein); AKU10173.1 (Hypothetical protein); AKU10175.1 (Hypothetical protein) -> Mixed, incl. ResB-like family , and Cytochrome C assembly protein
AKU10379.1 (Hypothetical protein); AKU10382.1 (Ribonuclease G (RNase G)); AKU10383.1 (Nucleotide-binding protein implicated in inhibition of septum formatio); AKU10384.1 (Hypothetical protein); AKU10385.1 (Hypothetical protein); AKU10386.1 (Hypothetical protein) -> Mixed, incl. Maf-like protein, and Cupredoxin-like domain
AKU09947.1 (Hypothetical protein); AKU10001.1 (Hypothetical protein); AKU10476.1 (Hypothetical protein); AKU10482.1 (Hypothetical protein); AKU10508.1 (Hypothetical protein); AKU10519.1 (Hypothetical protein); AKU10520.1 (37kDa nucleoid-associated protein); AKU10543.1 (Twitching mobility protein); AKU10694.1 (Alginate biosynthesis regulatory protein); AKU11496.1 (Hypothetical protein); AKU11498.1 (Hypothetical protein); AKU11500.1 (Hypothetical protein); AKU11656.1 (Hypothetical protein); AKU11718.1 (Hypothetical protein); AKU12129.1 (17 kDa surface antigen); AKU12132.1 (Hypothetical protein); AKU12917.1 (Hypothetical protein); AKU12918.1 (Hypothetical protein); lpxH (UDP-2,3-diacylglucosamine hydrolase); AKU12933.1 (Hypothetical protein); AKU13002.1 (Short-chain dehydrogenase); AKU13003.1 (Hypothetical protein); AKU13004.1 (Hypothetical protein); AKU13005.1 (Two-component system sensor protein); AKU13006.1 (Type IV pilus assembly protein PilE); AKU13007.1 (Type IV pilus transmembrane protein FimT); AKU13008.1 (Type 4 fimbrial biogenesis relatedtransmembrane protein); AKU13009.1 (Putative type 4 pilus biogenesis protein); AKU13010.1 (Hypothetical protein); AKU13011.1 (Putative type 4 pilus biogenesis protein); AKU13012.1 (Fimbrial pilin related protein); AKU13255.1 (Putative response regulator protein); AKU13257.1 (Hypothetical protein); AKU13385.1 (Hypothetical protein); AKU13437.1 (Hypothetical protein); AKU13473.1 (ATPase associated with various cellular activities AAA_3); AKU13474.1 (Hypothetical protein); AKU13475.1 (Hypothetical protein); AKU13476.1 (Membrane-bound lytic transglycosylase); AKU13531.1 (Type IV fimbrial biogenesis protein); AKU13532.1 (Type IV fimbrial biogenesis protein); AKU13533.1 (Type IV fimbrial biogenesis protein, pilC); AKU13534.1 (Type IV fimbrial biogenesis protein, prepilin cysteine protease); AKU13640.1 (Type II secretion system protein E); AKU13791.1 (Twitching mobility protein); AKU13792.1 (Twitching mobility protein); AKU13864.1 (General secretion pathway protein H); AKU14057.1 (Type IV fimbrial biogenesis protein); AKU14058.1 (Type IV fimbrial biogenesis protein); AKU14059.1 (Fimbrial type-IV assembly protein PilO); AKU14060.1 (Type IV fimbrial biogenesis protein); AKU14061.1 (Type IV fimbrial biogenesis protein); AKU14128.1 (Hypothetical protein); AKU14177.1 (Hypothetical protein); AKU14213.1 (Hypothetical protein); AKU14214.1 (Hypothetical protein); AKU14215.1 (Hypothetical protein); AKU14216.1 (Hypothetical protein); AKU14217.1 (Hypothetical protein); AKU14218.1 (Hypothetical protein) -> Mixed, incl. Pilus organization, and Pilus
